A KEGG organism pathway
Organism: Caulobacter mirabilis (Prokaryotes > Bacteria > Alphaproteobacteria > Caulobacter)
The steps and any description are KEGG's general ones. This genome's genes are matched to them by orthology.

Reactions:
* 1D-myo-Inositol 3-phosphate => myo-Inositol. 1D-myo-Inositol 3-phosphate + H2O <=> myo-Inositol + Orthophosphate (R01187, EC 3.1.3.25). Catalysed by myo-inositol-1(or 4)-monophosphatase: CSW64_04110, CSW64_02935.
* 1-Phosphatidyl-D-myo-inositol => Inositol 1-phosphate. 1-Phosphatidyl-D-myo-inositol + H2O <=> Inositol 1-phosphate + 1,2-Diacyl-sn-glycerol (R03332, EC 3.1.4.3). Catalysed by phospholipase C: CSW64_16655.
* Inositol 1-phosphate => myo-Inositol. Inositol 1-phosphate + H2O <=> myo-Inositol + Orthophosphate (R01185, EC 3.1.3.25). Catalysed by myo-inositol-1(or 4)-monophosphatase: CSW64_04110, CSW64_02935.
* 3-Oxopropanoate => Acetyl-CoA. 3-Oxopropanoate + CoA + NAD+ <=> Acetyl-CoA + CO2 + NADH + H+ (R00705, EC 1.2.1.18, 1.2.1.27). Catalysed by malonate-semialdehyde dehydrogenase (acetylating) / methylmalonate-semialdehyde dehydrogenase: mmsA (CSW64_21395).
* 3-Oxopropanoate => Acetyl-CoA. 3-Oxopropanoate + CoA + NADP+ <=> Acetyl-CoA + CO2 + NADPH + H+ (R00706, EC 1.2.1.18). Catalysed by malonate-semialdehyde dehydrogenase (acetylating) / methylmalonate-semialdehyde dehydrogenase: mmsA.
* Glycerone phosphate => D-Glyceraldehyde 3-phosphate. D-Glyceraldehyde 3-phosphate <=> Glycerone phosphate (R01015, EC 5.3.1.1). Catalysed by triosephosphate isomerase (TIM): CSW64_10875.
* myo-Inositol 4-phosphate => myo-Inositol. myo-Inositol 4-phosphate + H2O <=> myo-Inositol + Orthophosphate (R01186, EC 3.1.3.25). Catalysed by myo-inositol-1(or 4)-monophosphatase: CSW64_04110, CSW64_02935.
* Phytic acid => D-myo-Inositol 1,2,4,5,6-pentakisphosphate. Phytic acid + H2O <=> D-myo-Inositol 1,2,4,5,6-pentakisphosphate + Orthophosphate (R03371, EC 3.1.3.8). Catalysed by 3-phytase: CSW64_16285.

The pathway described above: Inositol phosphate metabolism - Caulobacter mirabilis
KEGG pathway cmb00562
Class: Metabolism > Carbohydrate metabolism
